Protein lipoylation via exogenous pathway in Bombus impatiens

Class: Protein modification. Proteins placed by automatic annotation (unreviewed entries).

Other members. Genes: LOC100746349 (A0A6P3UYN0)
